Polypeptide chain elongation in Brumimicrobium salinarum

Class: Protein biosynthesis. Proteins placed by automatic annotation (unreviewed entries).

Other members. Genes: efp (CW751_10170, A0A2I0R1G8)
